Threonine and Lysine Metabolism in Haliscomenobacter hydrossis DSM 1100
Subsystem of EMBL GEMs Haliscomenobacter hydrossis DSM 1100, a genome-scale metabolic model of Haliscomenobacter hydrossis DSM 1100. It holds 12 reactions and 15 genes.
The model file names no subsystems; reactions are grouped by the subsystem or pathway that their identifiers have in BiGG, VMH, KEGG or MetaCyc, so a group may be only a fragment of its pathway.

1. Aspartate kinase (ASPK), EC 2.7.2.4
   L-Aspartate + ATP ⇌ 4-Phospho-L-aspartate + ADP  (cytosol)
   Genes: WP_013765397.1 or WP_013766664.1

2. Aspartate-semialdehyde dehydrogenase (ASAD), EC 1.2.1.11
   L-Aspartate 4-semialdehyde + NADP+ + Phosphate ⇌ 4-Phospho-L-aspartate + H+ + NADPH  (cytosol)
   Genes: WP_013763732.1

3. L-allo-threonine dehydrogenase (ATHRDHr), EC 1.1.1.381
   L-Allo-threonine + NADP+ ⇌ L-2-Amino-3-oxobutanoate + H+ + NADPH  (cytosol)
   Genes: WP_013767960.1

4. Homoserine dehydrogenase (NADPH) (HSDy), EC 1.1.1.3
   L-Homoserine + NADP+ ⇌ L-Aspartate 4-semialdehyde + H+ + NADPH  (cytosol)
   Genes: WP_013765397.1

5. Dihydrodipicolinate synthase (DHDPS)
   L-Aspartate 4-semialdehyde + Pyruvate → 2,3-Dihydrodipicolinate + H+ + 2 H2O  (cytosol)
   Genes: WP_013763666.1 or WP_013766163.1

6. Dihydrodipicolinate reductase (NADPH) (DHDPRy), EC 1.3.1.26
   2,3-Dihydrodipicolinate + H+ + NADPH → NADP+ + 2,3,4,5-Tetrahydrodipicolinate  (cytosol)
   Genes: WP_013763545.1

7. Tetrahydrodipicolinate succinylase (THDPS), EC 2.3.1.117
   H2O + Succinyl-CoA + 2,3,4,5-Tetrahydrodipicolinate → CoA + N-Succinyl-2-L-amino-6-oxoheptanedioate  (cytosol)
   Genes: WP_013765369.1 or WP_013768153.1

8. Succinyldiaminopimelate transaminase (SDPTA), EC 2.6.1.17
   2-Oxoglutarate + N-Succinyl-LL-2,6-diaminoheptanedioate ⇌ L-Glutamate + N-Succinyl-2-L-amino-6-oxoheptanedioate  (cytosol)
   Genes: WP_044234540.1

9. Succinyl-diaminopimelate desuccinylase (SDPDS), EC 3.5.1.18
   H2O + N-Succinyl-LL-2,6-diaminoheptanedioate → LL-2,6-Diaminoheptanedioate + Succinate  (cytosol)
   Genes: WP_013764479.1

10. Diaminopimelate epimerase (DAPE), EC 5.1.1.7
   LL-2,6-Diaminoheptanedioate ⇌ Meso-2,6-Diaminoheptanedioate  (cytosol)
   Genes: WP_013763816.1

11. Diaminopimelate decarboxylase (DAPDC), EC 4.1.1.20
   Meso-2,6-Diaminoheptanedioate + H+ → CO2 + L-Lysine  (cytosol)
   Genes: WP_013762563.1 or WP_013763620.1

12. Threonine synthase (THRS), EC 4.2.3.1
   H2O + O-Phospho-L-homoserine → Phosphate + L-Threonine  (cytosol)
   Genes: WP_013765399.1